Pathway: Sphingolipid metabolism - Nostoc edaphicum
KEGG pathway ned00600
Organism: Nostoc edaphicum (Prokaryotes > Bacteria > Cyanobacteriota > Nostoc)
The steps and any description are KEGG's general ones. This genome's genes are matched to them by orthology.
Class: Metabolism > Lipid metabolism

Reactions:
  Glucosylceramide => N-Acylsphingosine. Glucosylceramide + H2O <=> D-Glucose + N-Acylsphingosine (R01498, EC 3.2.1.45). Catalysed by non-lysosomal glucosylceramidase: HUN01_12850.
  D-Glucosylsphingosine => Sphingosine. D-Glucosylsphingosine + H2O <=> D-Glucose + Sphingosine (R13178, EC 3.2.1.45). Catalysed by non-lysosomal glucosylceramidase: HUN01_12850.

Other genes on the map:
  HUN01_01145: SDR family NAD(P)-dependent oxidoreductase
